Polypeptide chain elongation in Eremomyces bilateralis CBS 781.70

Class: Protein biosynthesis. Proteins placed by automatic annotation (unreviewed entries).

Member. Genes: P152DRAFT_474625 (A0A6G1G0K5)
  ATP + H2O = ADP + phosphate + H(+) [RHEA:13065]
Other members. Genes: MEF1 (P152DRAFT_456646, A0A6G1G913)
